Organism: Thermonema lapsum. Proteins placed by automatic annotation (unreviewed entries).

Sub-pathway: 1-deoxy-D-xylulose 5-phosphate from D-glyceraldehyde 3-phosphate and pyruvate
Step 1 of 1: 1-deoxy-D-xylulose-5-phosphate synthase (EC 2.2.1.7). Genes: dxs (FHS56_001993, A0A846MS27)
  D-glyceraldehyde 3-phosphate + pyruvate + H(+) = 1-deoxy-D-xylulose 5-phosphate + CO2 [RHEA:12605]

Pathway: 1-deoxy-D-xylulose 5-phosphate biosynthesis (metabolic intermediate biosynthesis) in Thermonema lapsum.
